# Sulfoquinovose metabolism - Ahrensia marina
KEGG pathway amax00566
Organism: Ahrensia marina (Prokaryotes > Bacteria > Alphaproteobacteria > Ahrensia)
Derived from the reference map by orthology, which does not show that the pathway is active here.

[Reactions]
6-Dehydro-D-glucose => D-Glucose. D-Glucose + NADP+ <=> 6-Dehydro-D-glucose + NADPH + H+ (R12997, EC 1.1.1.432). Catalysed by 6-dehydroglucose reductase: ABWH92_04485.
Links (2S)-2,3-Dihydroxypropane-1-sulfonate and 2-Oxo-3-hydroxypropane-1-sulfonate. (2S)-2,3-Dihydroxypropane-1-sulfonate + NADP+ <=> 2-Oxo-3-hydroxypropane-1-sulfonate + NADPH + H+ (R13574, EC 1.1.1.-). Catalysed by (S)-2,3-Dihydroxypropane-1-sulfonate 2-dehydrogenase: ABWH92_10700.
Links 2-Oxo-3-hydroxypropane-1-sulfonate and (R)-2,3-Dihydroxypropane-1-sulfonate. 2-Oxo-3-hydroxypropane-1-sulfonate + NADH + H+ <=> (R)-2,3-Dihydroxypropane-1-sulfonate + NAD+ (R13575, EC 1.1.1.-). Catalysed by (R)-2,3-Dihydroxypropane-1-sulfonate 2-dehydrogenase: ABWH92_10695.
Links (R)-2,3-Dihydroxypropane-1-sulfonate and (2R)-3-Sulfolactate. (R)-2,3-Dihydroxypropane-1-sulfonate + 2 NAD+ + H2O <=> (2R)-3-Sulfolactate + 2 NADH + 2 H+ (R09545, EC 1.1.1.308). Catalysed by sulfopropanediol 3-dehydrogenase: hisD (ABWH92_10520), hisD (ABWH92_10705).
(2R)-3-Sulfolactate <=> 3-Sulfopyruvate. (2R)-3-Sulfolactate + NAD+ <=> 3-Sulfopyruvate + NADH + H+ (R07136, EC 1.1.1.37). Catalysed by malate dehydrogenase: mdh (ABWH92_07030).
Links (2R)-3-Sulfolactate and 3-Sulfopyruvate. (2R)-3-Sulfolactate + NADP+ <=> 3-Sulfopyruvate + NADPH + H+ (R07137, EC 1.1.1.338). Catalysed by (2R)-3-sulfolactate dehydrogenase (NADP+): ABWH92_10680.
Links (2R)-3-Sulfolactate and Pyruvate. (2R)-3-Sulfolactate <=> Pyruvate + HSO3- (R07633, EC 4.4.1.24). Catalysed by (2R)-sulfolactate sulfo-lyase subunit alpha: ABWH92_10690; (2R)-sulfolactate sulfo-lyase subunit beta: ABWH92_10685.

[Other genes on the map]
ABWH92_04490: LLM class flavin-dependent oxidoreductase [K26058; EC 1.14.14.181]
ABWH92_04480: flavin reductase family protein [K28637; EC 1.5.1.42]

[Modules complete in this genome]
Sulfoquinovose degradation, sulfoquinovose => glucose (M01051)
